Gluconeogenesis in Granulicella sibirica

Class: Carbohydrate biosynthesis. Proteins placed by automatic annotation (unreviewed entries).

Member: phosphoenolpyruvate carboxykinase (GTP) (EC 4.1.1.32). Genes: pckG (GRAN_4256, A0A4Q0SXN9)
  oxaloacetate + GTP = phosphoenolpyruvate + GDP + CO2 [RHEA:10388]
Member: glucose-6-phosphate isomerase (EC 5.3.1.9). Genes: pgi (GRAN_2819, A0A4Q0SZV3)
  alpha-D-glucose 6-phosphate = beta-D-fructose 6-phosphate [RHEA:11816]
Member: triose-phosphate isomerase (EC 5.3.1.1). Genes: tpiA (GRAN_2781, A0A4V1L5I9)
  D-glyceraldehyde 3-phosphate = dihydroxyacetone phosphate [RHEA:18585]
